Pathway: Caprolactam degradation - Arthrobacter woluwensis
KEGG pathway aww00930
Organism: Arthrobacter woluwensis (Prokaryotes > Bacteria > Actinomycetota > Arthrobacter)
The steps and any description are KEGG's general ones. This genome's genes are matched to them by orthology.
Only part of this genome's gene assignments is listed here.
Class: Metabolism > Xenobiotics biodegradation and metabolism

[Reactions]
  5-Carboxy-2-pentenoyl-CoA => (3S)-3-Hydroxyadipyl-CoA. 5-Carboxy-2-pentenoyl-CoA + H2O <=> (3S)-3-Hydroxyadipyl-CoA (R06942, EC 4.2.1.17). Catalysed by enoyl-CoA hydratase: G8758_15755.
